Peptidyl-diphthamide biosynthesis in Colletotrichum orbiculare MAFF 240422

Class: Protein modification. Proteins placed by automatic annotation (unreviewed entries).

Member: 2-(3-amino-3-carboxypropyl)histidine synthase (EC 2.5.1.108). Genes: DPH1 (Cob_v001549, N4UT90)
  L-histidyl-[translation elongation factor 2] + S-adenosyl-L-methionine = 2-[(3S)-amino-3-carboxypropyl]-L-histidyl-[translation elongation factor 2] + S-methyl-5'-thioadenosine + H(+) [RHEA:36783]
Member: diphthine methyl ester synthase (EC 2.1.1.314). Genes: DPH5 (Cob_v004343, N4VBF0)
  2-[(3S)-amino-3-carboxypropyl]-L-histidyl-[translation elongation factor 2] + 4 S-adenosyl-L-methionine = diphthine methyl ester-[translation elongation factor 2] + 4 S-adenosyl-L-homocysteine + 3 H(+) [RHEA:42652]
Member. Genes: dph3 (Cob_v011937, N4V779)
  [3Fe-4S](1+)-[protein] + Fe(2+)-[Dph3] = [3Fe-4S](0)-[protein] + Fe(3+)-[Dph3] [RHEA:71235]
  2 [3Fe-4S](0)-[protein] + 2 Fe(2+)-[Dph3] + NADH = 2 [4Fe-4S](1+)-[protein] + 2 [Dph3] + NAD(+) + H(+) [RHEA:71239]
Other members. Genes: DPH2 (Cob_v007980, N4VVT9)
